A KEGG organism pathway
Organism: Mucilaginibacter mali (Prokaryotes > Bacteria > Bacteroidota > Mucilaginibacter)
The steps and any description are KEGG's general ones. This genome's genes are matched to them by orthology.

Interactions and regulation (reference wiring, genes placed by orthology)
- HQ865_03695 [acrA] group (HQ865_03695 [acrA], HQ865_14430 [acrA], HQ865_15090 [acrA], HQ865_23015 [acrA]) binds HQ865_03700 [acrB]/HQ865_23020 [acrB].
- The complex of HQ865_03695 [acrA] group + HQ865_03700 [acrB]/HQ865_23020 [acrB] binds HQ865_05215 [tolC] group (HQ865_05215 [tolC], HQ865_07270 [tolC], HQ865_08845 [tolC], HQ865_11380 [tolC], HQ865_11710 [tolC], HQ865_14435 [tolC], HQ865_15100 [tolC], HQ865_22460 [tolC], HQ865_22525 [tolC], HQ865_23025 [tolC]).
- lpxA activates KDO2-lipid A.

Genes
- HQ865_19340: hypothetical protein [K06079]
- HQ865_00455: N-acetylmuramoyl-L-alanine amidase [K01448; EC 3.5.1.28]
- HQ865_09425: N-acetylmuramoyl-L-alanine amidase [K01448; EC 3.5.1.28]
- HQ865_08750: trypsin-like peptidase domain-containing protein [K04771; EC 3.4.21.107]
- HQ865_22215: Do family serine endopeptidase [K04771; EC 3.4.21.107]
- HQ865_23490: trypsin-like peptidase domain-containing protein [K04771; EC 3.4.21.107]
- HQ865_23495: trypsin-like peptidase domain-containing protein [K04771; EC 3.4.21.107]
- HQ865_03695: efflux RND transporter periplasmic adaptor subunit [K03585]
- HQ865_14430: efflux RND transporter periplasmic adaptor subunit [K03585]
- HQ865_15090: efflux RND transporter periplasmic adaptor subunit [K03585]
- HQ865_23015: efflux RND transporter periplasmic adaptor subunit [K03585]
- HQ865_03700: efflux RND transporter permease subunit [K18138]
- HQ865_23020: efflux RND transporter permease subunit [K18138]
- HQ865_05215: TolC family protein [K12340]
- HQ865_07270: TolC family protein [K12340]
- HQ865_08845: TolC family protein [K12340]
- HQ865_11380: TolC family protein [K12340]
- HQ865_11710: TolC family protein [K12340]
- HQ865_14435: TolC family protein [K12340]
- HQ865_15100: TolC family protein [K12340]
- HQ865_22460: TolC family protein [K12340]
- HQ865_22525: TolC family protein [K12340]
- HQ865_23025: TolC family protein [K12340]
- lpxA (HQ865_18860): acyl-ACP--UDP-N-acetylglucosamine O-acyltransferase [K00677; EC 2.3.1.129]

Name of this pathway: Cationic antimicrobial peptide (CAMP) resistance - Mucilaginibacter mali
KEGG pathway mmab01503
Class: Human Diseases > Drug resistance: antimicrobial
